# Photosynthesis > calvin cycle > ribulose-1,5-bisphosphat carboxylase/oxygenase (RuBisCo) activity > RuBisCo heterodimer > large subunit

Organism: Triticum dicoccoides
Source: MapMan bin assignment (PLAZA 5.0)

Genes assigned to this bin (1):
- TRIDC6BG006450

Identifier: 1.2.1.1.1
Parent bin: Photosynthesis > calvin cycle > ribulose-1,5-bisphosphat carboxylase/oxygenase (RuBisCo) activity > RuBisCo heterodimer
